Chromatin organisation > nucleosome remodeling > other chromatin remodeling activities > SSO1653-like group > chromatin remodeling factor (Mot1)
Trochodendron aralioides, MapMan bin assignment (PLAZA 5.0)

Identifier: 12.4.8.2.2
Parent bin: Chromatin organisation > nucleosome remodeling > other chromatin remodeling activities > SSO1653-like group

Genes assigned to this bin (1):
- TAR362G0053
